Organism: Nocardia puris. Proteins placed by automatic annotation (unreviewed entries).

Sub-pathway: heme O from protoheme
Step 1 of 1: heme o synthase (EC 2.5.1.141). Genes: ctaB (DFR74_101147, A0A366E187)
  heme b + (2E,6E)-farnesyl diphosphate + H2O = Fe(II)-heme o + diphosphate [RHEA:28070]

Pathway: heme O biosynthesis (porphyrin-containing compound metabolism) in Nocardia puris.
